Tetrahydrofolate biosynthesis in Kangiella geojedonensis

Class: Cofactor biosynthesis. Proteins placed by automatic annotation (unreviewed entries).

Sub-pathway: 2-amino-4-hydroxy-6-hydroxymethyl-7,8-dihydropteridine diphosphate from 7,8-dihydroneopterin triphosphate
Step 3 of 4: dihydroneopterin aldolase (EC 4.1.2.25); 7,8-dihydroneopterin epimerase (EC 5.1.99.8). Genes: TQ33_0407 (A0A0F6RBA9)
  7,8-dihydroneopterin = 6-hydroxymethyl-7,8-dihydropterin + glycolaldehyde [RHEA:10540]
  7,8-dihydroneopterin = 7,8-dihydromonapterin [RHEA:45328]

Sub-pathway: 7,8-dihydrofolate from 2-amino-4-hydroxy-6-hydroxymethyl-7,8-dihydropteridine diphosphate and 4-aminobenzoate
Step 1 of 2: dihydropteroate synthase (EC 2.5.1.15). Genes: TQ33_0215 (A0A0F6RBJ7)
  (7,8-dihydropterin-6-yl)methyl diphosphate + 4-aminobenzoate = 7,8-dihydropteroate + diphosphate [RHEA:19949]
Step 2 of 2: tetrahydrofolate synthase (EC 6.3.2.17); dihydrofolate synthase (EC 6.3.2.12). Genes: TQ33_0967 (A0A0F6RCD1)
  (6S)-5,6,7,8-tetrahydrofolyl-(gamma-L-Glu)(n) + L-glutamate + ATP = (6S)-5,6,7,8-tetrahydrofolyl-(gamma-L-Glu)(n+1) + ADP + phosphate + H(+) [RHEA:10580]
  7,8-dihydropteroate + L-glutamate + ATP = 7,8-dihydrofolate + ADP + phosphate + H(+) [RHEA:23584]
  (6R)-5,10-methylenetetrahydrofolyl-(gamma-L-Glu)(n) + L-glutamate + ATP = (6R)-5,10-methylenetetrahydrofolyl-(gamma-L-Glu)(n+1) + ADP + phosphate + H(+) [RHEA:51912]
  10-formyltetrahydrofolyl-(gamma-L-Glu)(n) + L-glutamate + ATP = 10-formyltetrahydrofolyl-(gamma-L-Glu)(n+1) + ADP + phosphate + H(+) [RHEA:51904]

Sub-pathway: 5,6,7,8-tetrahydrofolate from 7,8-dihydrofolate
Step 1 of 1: dihydrofolate reductase (EC 1.5.1.3). Genes: TQ33_0143 (A0A0F6TPC0)
  (6S)-5,6,7,8-tetrahydrofolate + NADP(+) = 7,8-dihydrofolate + NADPH + H(+) [RHEA:15009]

Not placed at a step:
Other members. Genes: TQ33_2007 (A0A0F6RD34), TQ33_0408 (A0A0F6TPR2)
